Pathway: ABC transporters - Mesoplasma chauliocola
KEGG pathway mchc02010
Organism: Mesoplasma chauliocola (Prokaryotes > Bacteria > Mycoplasmatota > Mesoplasma)
Genes are placed on KEGG's reference pathway by orthology. The organism may not use every step.
Only part of this genome's gene assignments is listed here.
Class: Environmental Information Processing > Membrane transport

The ATP-binding cassette (ABC) transporters form one of the largest known protein families, and are widespread in bacteria, archaea, and eukaryotes. They couple ATP hydrolysis to active transport of a wide variety of substrates such as ions, sugars, lipids, sterols, peptides, proteins, and drugs. The structure of a prokaryotic ABC transporter usually consists of three components; typically two integral membrane proteins each having six transmembrane segments, two peripheral proteins that bind and hydrolyze ATP, and a periplasmic (or lipoprotein) substrate-binding protein. Many of the genes for the three components form operons as in fact observed in many bacterial and archaeal genomes. On the other hand, in a typical eukaryotic ABC transporter, the membrane spanning protein and the ATP-binding protein are fused, forming a multi-domain protein with the membrane-spanning domain (MSD) and the nucleotide-binding domain (NBD).

Interactions and regulation (reference wiring, genes placed by orthology):
* Key: -> activation, -| inhibition, => induced expression, =| repressed expression, --- binding, -+- dissociation, ..> indirect effect, -/- lost interaction, ... state change.
* Orthophosphate is linked to the complex of pstB + pstA + ptsS (relation type not given)
* Spermidine/Putrescine is linked to the complex of CK556_02910 [potA] + CK556_02905 [potB] + CK556_02900 [potC] (relation type not given)
* Maltose/Maltodextrin is linked to CK556_00180 [msmX] (relation type not given)
* Galactose oligosaccharide/Cyclomaltodextrin/Maltodextrin is linked to CK556_00180 [msmX] (relation type not given)
* Melibiose/Raffinose/Isomaltotriose is linked to CK556_00180 [msmX] (relation type not given)
* Mannitol/D-Sorbitol is linked to CK556_00180 [msmX] (relation type not given)
* Sucrose/Maltose/alpha,alpha-Trehalose is linked to CK556_00180 [msmX] (relation type not given)
* Oligopeptide is linked to the complex of CK556_00560 [oppF] + CK556_00555 [oppD] + CK556_00550 [oppC] + CK556_00545 [oppB] + CK556_00565 [oppA] (relation type not given)
* Cellobiose is linked to CK556_00180 [msmX] (relation type not given)
* alpha-1,5-L-Arabinobiose/alpha-1,5-L-Arabinotriose/alpha-1,5-L-Arabinotetraose is linked to CK556_00180 [msmX] (relation type not given)
* Chitobiose is linked to CK556_00180 [msmX] (relation type not given)
* D-Glucose/D-Mannose is linked to CK556_00180 [msmX] (relation type not given)
* Adenosine/Inosine/Uridine is linked to the complex of CK556_03710 [bmpA] + CK556_03720 [nupC] + CK556_03730 [nupA] + CK556_03725 [nupB] (relation type not given)
* Biotin is linked to the complex of CK556_00845 [ecfT] + CK556_00835 [ecfA1] + CK556_00840 [ecfA2] (relation type not given)

Genes:
* pstB (CK556_01300): phosphate ABC transporter ATP-binding protein [K02036; EC 7.3.2.1]
* pstA (CK556_01295): phosphate ABC transporter, permease protein PstA [K02037, K02038]
* ptsS (CK556_01290): phosphate ABC transporter substrate-binding protein [K02040]
* CK556_03710: BMP family ABC transporter substrate-binding protein [K07335]
* CK556_00180: hypothetical protein [K10112; EC 7.5.2.-]
* CK556_00560: ABC transporter ATP-binding protein [K10823]
* CK556_02900: spermidine/putrescine ABC transporter permease [K11070]
* CK556_02905: ABC transporter permease [K11071]
* CK556_02910: ABC transporter ATP-binding protein [K11072; EC 7.6.2.11]
* CK556_00565: hypothetical protein [K15580]
* CK556_00545: ABC transporter permease [K15581]
* CK556_00550: ABC transporter permease [K15582]
* CK556_00555: ABC transporter ATP-binding protein [K15583]
* CK556_00845: energy-coupling factor transporter transmembrane protein EcfT [K16785]
* CK556_00835: energy-coupling factor transporter ATPase [K16786; EC 7.-.-.-]
* CK556_00840: energy-coupling factor transporter ATPase [K16787; EC 7.-.-.-]
* CK556_03725: hypothetical protein [K23535]
* CK556_03720: ABC transporter permease [K23536]
* CK556_03730: ABC transporter ATP-binding protein [K23537]
